Folate metabolism in Lachnospiraceae nov ERR1022380
Subsystem of AGORA2 Lachnospiraceae nov ERR1022380, a genome-scale metabolic model of Lachnospiraceae nov ERR1022380, version 2.01. It holds 15 reactions and 16 genes.
Reactions are grouped by the subsystem they have in other AGORA2 strains.

1. 4-amino-4-deoxychorismate synthase, EC 2.6.1.85
   chorismate + L-glutamine → 4-amino-4-deoxychorismate + L-glutamate  (cytoplasm)
   Genes: ERR1022380.contigs.RAST.CDS.4440

2. dihydrofolate synthase, EC 6.3.2.12
   ATP + Dihydropteroate + L-glutamate → ADP + 7,8-Dihydrofolate + proton + hydrogenphosphate  (cytoplasm)
   Genes: (ERR1022380.contigs.RAST.CDS.1882 or ERR1022380.contigs.RAST.CDS.127) and (ERR1022380.contigs.RAST.CDS.1882 or ERR1022380.contigs.RAST.CDS.127)

3. dihydrofolate reductase, EC 1.5.1.3
   7,8-Dihydrofolate + Nicotinamide adenine dinucleotide phosphate ⇌ Folate + Nicotinamide adenine dinucleotide phosphate - reduced  (cytoplasm)
   Genes: ERR1022380.contigs.RAST.CDS.1534

4. Dihydrofolate Reductase, EC 1.5.1.3
   7,8-Dihydrofolate + proton + Nicotinamide adenine dinucleotide phosphate - reduced ⇌ Nicotinamide adenine dinucleotide phosphate + 5,6,7,8-Tetrahydrofolate  (cytoplasm)
   Genes: ERR1022380.contigs.RAST.CDS.1534

5. TetrahydrofolateL-glutamate gamma-ligase (ADP-forming), EC 6.3.2.17
   ATP + L-glutamate + 5,6,7,8-Tetrahydrofolate → ADP + proton + hydrogenphosphate + Tetrahydrofolyl-[Glu](2)  (cytoplasm)
   Genes: (ERR1022380.contigs.RAST.CDS.127 or ERR1022380.contigs.RAST.CDS.1882) and (ERR1022380.contigs.RAST.CDS.1882 or ERR1022380.contigs.RAST.CDS.127)

6. Formate-Tetrahydrofolate Ligase, EC 6.3.2.17
   ATP + Formate + 5,6,7,8-Tetrahydrofolate → 10-Formyltetrahydrofolate + ADP + hydrogenphosphate  (cytoplasm)
   Genes: ERR1022380.contigs.RAST.CDS.4343

7. Folylpolyglutamate Synthetase (10Fthf), EC 6.3.2.17
   10-Formyltetrahydrofolate + ATP + 4 L-glutamate → 10-formyltetrahydrofolate-[Glu](5) + ADP + 3 Water + proton + hydrogenphosphate  (cytoplasm)
   Genes: (ERR1022380.contigs.RAST.CDS.127 or ERR1022380.contigs.RAST.CDS.1882) and (ERR1022380.contigs.RAST.CDS.127 or ERR1022380.contigs.RAST.CDS.1882)

8. Methenyltetrahydrofolate Cyclohydrolase, EC 3.5.4.9
   Water + 5,10-Methenyltetrahydrofolate ⇌ 10-Formyltetrahydrofolate + proton  (cytoplasm)
   Genes: ERR1022380.contigs.RAST.CDS.4343 or ((ERR1022380.contigs.RAST.CDS.3701 or ERR1022380.contigs.RAST.CDS.3206) and (ERR1022380.contigs.RAST.CDS.3701 or ERR1022380.contigs.RAST.CDS.3206))

9. Glutamate formiminotransferase (EC 2.1.2.5) @ Glutamate formyltransferase
   5-Formiminotetrahydrofolate + L-glutamate ⇌ N-Formimidoyl-L-glutamate + proton + 5,6,7,8-Tetrahydrofolate  (cytoplasm)
   Genes: ERR1022380.contigs.RAST.CDS.2848 or ERR1022380.contigs.RAST.CDS.4341 or ERR1022380.contigs.RAST.CDS.380

10. alkaline phosphatase (Dihydroneopterin), EC 3.1.3.1
   7,8-dihydroneopterin 3-triphosphate(4-) + 3 Water → Dihydroneopterin + 2 proton + 3 hydrogenphosphate  (cytoplasm)
   Genes: ERR1022380.contigs.RAST.CDS.3744

11. Meso-diaminopimelate D-dehydrogenase, EC 1.4.1.16
   meso-2,6-Diaminoheptanedioate + Water + Nicotinamide adenine dinucleotide phosphate ⇌ proton + L-2-Amino-6-oxopimelate + Nicotinamide adenine dinucleotide phosphate - reduced + Ammonium  (cytoplasm)
   Genes: ERR1022380.contigs.RAST.CDS.4497

12. Formiminotetrahydrofolate Cyclodeaminase (Ec 4.3.1.4), EC 3.2.1.18
   5-Formiminotetrahydrofolate + 2 proton ⇌ 5,10-Methenyltetrahydrofolate + Ammonium  (cytoplasm)
   Genes: ERR1022380.contigs.RAST.CDS.4342 or ERR1022380.contigs.RAST.CDS.2847

13. Methylenetetrahydrofolate Dehydrogenase (NADP), EC 1.5.1.5
   5,10-Methylenetetrahydrofolate + Nicotinamide adenine dinucleotide phosphate ⇌ 5,10-Methenyltetrahydrofolate + Nicotinamide adenine dinucleotide phosphate - reduced  (cytoplasm)
   Genes: (ERR1022380.contigs.RAST.CDS.3206 or ERR1022380.contigs.RAST.CDS.3701) and (ERR1022380.contigs.RAST.CDS.3701 or ERR1022380.contigs.RAST.CDS.3206)

14. 5-Formethyltetrahydrofolate Cyclo-Ligase, EC 6.3.3.2
   5-formyltetrahydrofolate(2-) + ATP → ADP + 5,10-Methenyltetrahydrofolate + hydrogenphosphate  (cytoplasm)
   Genes: ERR1022380.contigs.RAST.CDS.1521

15. methylenetetrahydrofolate reductase NADPH2, EC 1.5.1.20
   5-Methyltetrahydrofolate + Nicotinamide adenine dinucleotide phosphate ⇌ 2 proton + 5,10-Methylenetetrahydrofolate + Nicotinamide adenine dinucleotide phosphate - reduced  (cytoplasm)
   Genes: ERR1022380.contigs.RAST.CDS.2089

Genes: ERR1022380.contigs.RAST.CDS.4440, ERR1022380.contigs.RAST.CDS.3744, ERR1022380.contigs.RAST.CDS.4497, ERR1022380.contigs.RAST.CDS.1534, ERR1022380.contigs.RAST.CDS.1882, ERR1022380.contigs.RAST.CDS.127, ERR1022380.contigs.RAST.CDS.4342, ERR1022380.contigs.RAST.CDS.2847, ERR1022380.contigs.RAST.CDS.1521, ERR1022380.contigs.RAST.CDS.4343, ERR1022380.contigs.RAST.CDS.2848, ERR1022380.contigs.RAST.CDS.4341, ERR1022380.contigs.RAST.CDS.380, ERR1022380.contigs.RAST.CDS.2089, ERR1022380.contigs.RAST.CDS.3701, ERR1022380.contigs.RAST.CDS.3206